Glycolysis/gluconeogenesis in Cutibacterium acnes ERR2221340
Subsystem of AGORA2 Cutibacterium acnes ERR2221340, a genome-scale metabolic model of Cutibacterium acnes ERR2221340, version 2.01. It holds 27 reactions and 29 genes.

1. 6-phospho-beta-glucosidase, EC 3.2.1.86
   H2O + Salicin 6-phosphate → 2-(Hydroxymethyl)phenol + D-Glucose 6-phosphate  (cytosol)
   Genes: ERR2221340.contigs.RAST.CDS.1181 or ERR2221340.contigs.RAST.CDS.1982

2. alpha-D-Glucose 6-phosphate ketol-isomerase, EC 5.3.1.9
   D-Glucose 6-phosphate ⇌ beta-D-glucose 6-phosphate  (cytosol)
   Genes: ERR2221340.contigs.RAST.CDS.888

3. beta-D-Glucose 6-phosphate ketol-isomerase, EC 5.3.1.9
   beta-D-glucose 6-phosphate ⇌ D-Fructose 6-phosphate  (cytosol)
   Genes: ERR2221340.contigs.RAST.CDS.888

4. Phosphofructokinase, EC 2.7.1.11
   ATP + D-Fructose 6-phosphate → ADP + D-Fructose 1,6-bisphosphate + H+  (cytosol)
   Genes: ERR2221340.contigs.RAST.CDS.1215

5. Fructose-Bisphosphate Aldolase, EC 4.1.2.13
   D-Fructose 1,6-bisphosphate ⇌ Dihydroxyacetone phosphate + Glyceraldehyde 3-phosphate  (cytosol)
   Genes: ERR2221340.contigs.RAST.CDS.1007 or ERR2221340.contigs.RAST.CDS.994

6. Triose-Phosphate Isomerase, EC 5.3.1.1
   Dihydroxyacetone phosphate ⇌ Glyceraldehyde 3-phosphate  (cytosol)
   Genes: ERR2221340.contigs.RAST.CDS.1609 or ERR2221340.contigs.RAST.CDS.2307

7. Glyceraldehyde-3-Phosphate Dehydrogenase, EC 1.2.1.12, 1.2.1.59
   Glyceraldehyde 3-phosphate + NAD+ + phosphate ⇌ 3-Phospho-D-glyceroyl phosphate + H+ + NADH  (cytosol)
   Genes: ERR2221340.contigs.RAST.CDS.2309

8. Phosphoglycerate Kinase, EC 2.7.2.3
   3-Phospho-D-glycerate + ATP ⇌ 3-Phospho-D-glyceroyl phosphate + ADP  (cytosol)
   Genes: ERR2221340.contigs.RAST.CDS.2308

9. Pyrophosphate--fructose 6-phosphate 1-phosphotransferase, beta subunit (EC 2.7.1.90)
   D-Fructose 6-phosphate + Diphosphate → D-Fructose 1,6-bisphosphate + H+ + phosphate  (cytosol)
   Genes: ERR2221340.contigs.RAST.CDS.2039

10. Glucose-6-Phosphate Isomerase, EC 5.3.1.9
   D-Glucose 6-phosphate ⇌ D-Fructose 6-phosphate  (cytosol)
   Genes: ERR2221340.contigs.RAST.CDS.888

11. Phosphoglucomutase, EC 5.4.2.2, 5.4.2.5, 5.4.2.8
   D-Glucose 1-phosphate ⇌ D-Glucose 6-phosphate  (cytosol)
   Genes: ERR2221340.contigs.RAST.CDS.2022

12. Salicin 6 phosphate glucohydrolase, EC 3.2.1.86
   H2O + Salicin 6-phosphate → 2-(Hydroxymethyl)phenol + beta-D-glucose 6-phosphate  (cytosol)
   Genes: ERR2221340.contigs.RAST.CDS.1181 or ERR2221340.contigs.RAST.CDS.1982

13. Arbutin 6-phosphate glucohydrolase, EC 3.2.1.86
   Arbutin 6-phosphate + H2O → D-Glucose 6-phosphate + Hydroquinone  (cytosol)
   Genes: ERR2221340.contigs.RAST.CDS.1982 or ERR2221340.contigs.RAST.CDS.1181

14. Arbutin 6-phosphate glucohydrolase, EC 3.2.1.86
   Arbutin 6-phosphate + H2O → beta-D-glucose 6-phosphate + Hydroquinone  (cytosol)
   Genes: ERR2221340.contigs.RAST.CDS.1181 or ERR2221340.contigs.RAST.CDS.1982

15. Acetyl Coenzyme A Synthetase, EC 6.2.1.1
   Acetate + ATP + CoA → Acetyl-CoA + AMP + Diphosphate  (cytosol)
   Genes: ERR2221340.contigs.RAST.CDS.2222 or ERR2221340.contigs.RAST.CDS.2223 or ERR2221340.contigs.RAST.CDS.2221

16. alcohol dehydrogenase (ethanol), EC 1.1.1.1, 1.1.1.71
   Ethanol + NAD+ ⇌ Acetaldehyde + H+ + NADH  (cytosol)
   Genes: ERR2221340.contigs.RAST.CDS.983 or ERR2221340.contigs.RAST.CDS.1143 or ERR2221340.contigs.RAST.CDS.1691 or ERR2221340.contigs.RAST.CDS.2056

17. 6-phospho-beta-glucosidase, EC 3.2.1.86
   6-Phospho-beta-D-glucosyl-(1,4)-D-glucose + H2O → D-Glucose 6-phosphate + D-glucose  (cytosol)
   Genes: ERR2221340.contigs.RAST.CDS.1982 or ERR2221340.contigs.RAST.CDS.1181

18. aldose 1-epimerase (glucose), reversible, EC 5.1.3.3
   beta D-glucose ⇌ D-glucose  (cytosol)
   Genes: ERR2221340.contigs.RAST.CDS.2116

19. Enolase, EC 4.2.1.11
   D-Glycerate 2-phosphate ⇌ H2O + Phosphoenolpyruvate  (cytosol)
   Genes: ERR2221340.contigs.RAST.CDS.1697

20. Pyruvate Kinase, EC 2.7.1.40
   ADP + H+ + Phosphoenolpyruvate → ATP + Pyruvate  (cytosol)
   Genes: ERR2221340.contigs.RAST.CDS.2353

21. Pyruvate,phosphate dikinase., EC 2.7.9.1
   ATP + phosphate + Pyruvate → AMP + H+ + Phosphoenolpyruvate + Diphosphate  (cytosol)
   Genes: ERR2221340.contigs.RAST.CDS.970

22. fructose-1-phosphate kinase, EC 2.7.1.56
   ATP + D-Fructose 1-phosphate → ADP + D-Fructose 1,6-bisphosphate + H+  (cytosol)
   Genes: unknown gene and ERR2221340.contigs.RAST.CDS.1274

23. glucose-1-phosphate adenylyltransferase, EC 2.7.7.27
   ATP + D-Glucose 1-phosphate + H+ → ADP alpha-D-glucoside(2-) + Diphosphate  (cytosol)
   Genes: unknown gene and ERR2221340.contigs.RAST.CDS.527

24. Bifurcating L-Lactate Dehydrogenase
   L-lactate [cytosol] + NAD+ [cytosol] → H+ [extracellular space] + NADH [cytosol] + Pyruvate [cytosol]

25. pyruvate dehydrogenase (dihydrolipoamide dehydrogenase), EC 1.8.1.4
   dihydrolipoamide + NAD+ → H+ + lipoamide + NADH  (cytosol)
   Genes: ERR2221340.contigs.RAST.CDS.85 or (ERR2221340.contigs.RAST.CDS.335 or ERR2221340.contigs.RAST.CDS.1899)

26. Phosphofructokinase, EC 2.7.1.11
   ATP + D-Tagatose 6-phosphate → ADP + H+ + D-Tagatose 1,6-biphosphate  (cytosol)
   Genes: (ERR2221340.contigs.RAST.CDS.1274 and unknown gene) or ERR2221340.contigs.RAST.CDS.1215

27. Phosphoglycerate Mutase, EC 5.4.2.1, 5.4.2.11, 5.4.2.12
   D-Glycerate 2-phosphate ⇌ 3-Phospho-D-glycerate  (cytosol)
   Genes: ERR2221340.contigs.RAST.CDS.1501

Genes: ERR2221340.contigs.RAST.CDS.1181, ERR2221340.contigs.RAST.CDS.1982, ERR2221340.contigs.RAST.CDS.2222, ERR2221340.contigs.RAST.CDS.2223, ERR2221340.contigs.RAST.CDS.2221, ERR2221340.contigs.RAST.CDS.983, ERR2221340.contigs.RAST.CDS.1143, ERR2221340.contigs.RAST.CDS.1691, ERR2221340.contigs.RAST.CDS.2056, ERR2221340.contigs.RAST.CDS.1697, ERR2221340.contigs.RAST.CDS.1007, ERR2221340.contigs.RAST.CDS.994, ERR2221340.contigs.RAST.CDS.1274, ERR2221340.contigs.RAST.CDS.888, ERR2221340.contigs.RAST.CDS.2116, ERR2221340.contigs.RAST.CDS.2309, ERR2221340.contigs.RAST.CDS.527, ERR2221340.contigs.RAST.CDS.85, ERR2221340.contigs.RAST.CDS.335, ERR2221340.contigs.RAST.CDS.1899, ERR2221340.contigs.RAST.CDS.1215, ERR2221340.contigs.RAST.CDS.2039, ERR2221340.contigs.RAST.CDS.2308, ERR2221340.contigs.RAST.CDS.1501, ERR2221340.contigs.RAST.CDS.2022, ERR2221340.contigs.RAST.CDS.970, ERR2221340.contigs.RAST.CDS.2353, ERR2221340.contigs.RAST.CDS.1609, ERR2221340.contigs.RAST.CDS.2307